# Butanoate metabolism - Luteimonas sp. JM171
KEGG pathway luj00650
Organism: Luteimonas sp. JM171 (Prokaryotes > Bacteria > other Gammaproteobacteria > Luteimonas)
Genes are placed on KEGG's reference pathway by orthology. The organism may not use every step.
Only part of this genome's gene assignments is listed here.
Class: Metabolism > Carbohydrate metabolism

Reactions
Acetoacetate <=> (R)-3-Hydroxybutanoate. (R)-3-Hydroxybutanoate + NAD+ <=> Acetoacetate + NADH + H+ (R01361, EC 1.1.1.30). Catalysed by 3-hydroxybutyrate dehydrogenase: BGP89_08285.
Crotonoyl-CoA <=> (S)-3-Hydroxybutanoyl-CoA. (S)-3-Hydroxybutanoyl-CoA <=> Crotonoyl-CoA + H2O (R03026, EC 4.2.1.150). Catalysed by short-chain-enoyl-CoA hydratase: BGP89_08660.
Succinyl-CoA <=> Succinate. Succinyl-CoA + Acetate <=> Acetyl-CoA + Succinate (R10343, EC 2.8.3.18). Catalysed by succinyl-CoA:acetate CoA-transferase: BGP89_03475.
